A KEGG organism pathway
Organism: Nocardioides seonyuensis (Prokaryotes > Bacteria > Actinomycetota > Nocardioides)
Derived from the reference map by orthology, which does not show that the pathway is active here.
Only part of this genome's gene assignments is listed here.

Interactions and regulation (reference wiring, genes placed by orthology)
- Key: -> activation, -| inhibition, => induced expression, =| repressed expression, --- binding, -+- dissociation, ..> indirect effect, -/- lost interaction, ... state change.
- Orthophosphate is linked to EXE58_04650 [senX3] (relation type not given)
- Potassium cation -> EXE58_01190 [kdpD]
- CO is linked to EXE58_04405 [devS] (relation type not given)
- Nitric oxide is linked to EXE58_04405 [devS] (relation type not given)
- EXE58_00950 [glnD] -> EXE58_00955 [glnB]
- EXE58_11220 [cheA] -> EXE58_11240 [cheB] (phosphorylation)

Genes
- EXE58_06975: NAD-dependent malic enzyme [K00027; EC 1.1.1.38]
- EXE58_14095: NADP-dependent malic enzyme [K00027; EC 1.1.1.38]
- EXE58_04385: nitrate reductase subunit alpha [K00370; EC 1.7.5.1, 1.7.99.-]
- narH (EXE58_04380): nitrate reductase subunit beta [K00371; EC 1.7.5.1, 1.7.99.-]
- narI (EXE58_04370): respiratory nitrate reductase subunit gamma [K00374; EC 1.7.5.1, 1.7.99.-]
- EXE58_02750: cytochrome ubiquinol oxidase subunit I [K00425; EC 7.1.1.7]
- cydB (EXE58_02745): cytochrome d ubiquinol oxidase subunit II [K00426; EC 7.1.1.7]
- EXE58_11245: protein-glutamate O-methyltransferase CheR [K00575; EC 2.1.1.80]
- EXE58_01840: acetyl-CoA C-acetyltransferase [K00626; EC 2.3.1.9]
- EXE58_08925: acetyl-CoA C-acetyltransferase [K00626; EC 2.3.1.9]
- EXE58_11175: thiolase family protein [K00626; EC 2.3.1.9]
- EXE58_14375: acetyl-CoA C-acetyltransferase [K00626; EC 2.3.1.9]
- EXE58_16915: acetyl-CoA C-acetyltransferase [K00626; EC 2.3.1.9]
- EXE58_00950: [protein-PII] uridylyltransferase [K00990; EC 2.7.7.59]
- EXE58_17500: hypothetical protein [K01179; EC 3.2.1.4]
- EXE58_09725: CoA ester lyase [K01644; EC 4.1.3.34]
- glnA (EXE58_15875): type I glutamate--ammonia ligase [K01915; EC 6.3.1.2]
- EXE58_10370: PstS family phosphate ABC transporter substrate-binding protein [K02040]
- EXE58_18120: heme A synthase [K02259; EC 1.17.99.9]
- cpaB (EXE58_00385): pilus assembly protein CpaB [K02279]
- EXE58_00395: CpaF family protein [K02283; EC 7.4.2.8]
- EXE58_02435: CpaF family protein [K02283; EC 7.4.2.8]
- EXE58_06255: TadA family conjugal transfer-associated ATPase [K02283; EC 7.4.2.8]
- EXE58_18865: CpaF family protein [K02283; EC 7.4.2.8]
- dnaA (EXE58_08015): chromosomal replication initiator protein [K02313]
- EXE58_07065: motility protein A [K02556]
- EXE58_00420: Flp family type IVb pilin [K02651]
- EXE58_11220: chemotaxis protein CheA [K03407; EC 2.7.13.3]
- EXE58_11240: chemotaxis response regulator protein-glutamate methylesterase [K03412; EC 3.1.1.61, 3.5.1.44]
- csrA (EXE58_07180): carbon storage regulator [K03563]
- EXE58_00955: P-II family nitrogen regulator [K04751]
- uraH (EXE58_12295): hydroxyisourate hydrolase [K07127; EC 3.5.2.17]
- EXE58_01190: PAS domain-containing sensor histidine kinase [K07646; EC 2.7.13.3]
- EXE58_09290: HAMP domain-containing histidine kinase [K07653; EC 2.7.13.3]
- EXE58_13275: HAMP domain-containing protein [K07654; EC 2.7.13.3]
- EXE58_14485: HAMP domain-containing protein [K07675; EC 2.7.13.3]
- EXE58_04405: GAF domain-containing protein [K07682; EC 2.7.13.3]
- EXE58_04650: two-component sensor histidine kinase [K07768; EC 2.7.13.3]
- EXE58_09565: sensor histidine kinase [K07778; EC 2.7.13.3]
- EXE58_12925: tripartite tricarboxylate transporter permease [K07793]
- EXE58_12920: tripartite tricarboxylate transporter TctB family protein [K07794]
- EXE58_12915: tripartite tricarboxylate transporter substrate binding protein [K07795]
- EXE58_05795: MFS transporter [K08177]
- EXE58_11000: TRAP transporter small permease subunit [K11689]
- EXE58_11005: TRAP transporter large permease subunit [K11690]
- EXE58_00925: vancomycin resistance protein [K18346]
- EXE58_09305: low molecular weight phosphotyrosine protein phosphatase [K25307; EC 3.1.3.48]

Name of this pathway: Two-component system - Nocardioides seonyuensis
KEGG pathway nsn02020
Class: Environmental Information Processing > Signal transduction

Two-component signal transduction systems enable bacteria to sense, respond, and adapt to changes in their environment or in their intracellular state. Each two-component system consists of a sensor protein-histidine kinase (HK) and a response regulator (RR). In the prototypical two-component pathway, the sensor HK phosphorylates its own conserved His residue in response to a signal(s) in the environment. Subsequently, the phosphoryl group of HK is transferred onto a specific Asp residue on the RR. The activated RR can then effect changes in cellular physiology, often by regulating gene expression. Two-component pathways thus often enable cells to sense and respond to stimuli by inducing changes in transcription.
